Cell cycle organisation > mitosis and meiosis > metaphase to anaphase transition > Anaphase-Promoting Complex/Cyclosome (APC/C)-dependent ubiquitination > regulatory protein (OSD1/UVI4)
Durio zibethinus, MapMan bin assignment (PLAZA 5.0)

Identifier: 13.3.3.1.5
Parent bin: Cell cycle organisation > mitosis and meiosis > metaphase to anaphase transition > Anaphase-Promoting Complex/Cyclosome (APC/C)-dependent ubiquitination

Genes assigned to this bin (3):
- Duzib093G1733
- Duzib106G0586
- Duzib128G0723
